A KEGG organism pathway
Organism: Neoarius graeffei (lesser salmon catfish) (Eukaryotes > Animals > Fishes > Siluriformes)
Genes are placed on KEGG's reference pathway by orthology. The organism may not use every step.

## Interactions and regulation (reference wiring, genes placed by orthology)
Key: -> activation, -| inhibition, => induced expression, =| repressed expression, --- binding, -+- dissociation, ..> indirect effect, -/- lost interaction, ... state change.
sec13/sec31a --- sec23a group (sec23a, sec24b, sec24d, sec24c, si:dkey-13n15.2); sar1ab/sar1b/sar1aa
preb -> sar1ab/sar1b/sar1aa
ero1a/ero1b -> p4hb group (p4hb, pdia4, pdia6, txndc5)
bcap31 --- the complex of ssr1 group (ssr1, ssr2, ssr4, 132874578 [SSR1], 132896519 [SSR4]) + sec61a1b group (sec61a1b, sec61a1a, sec61b, 132864611 [SEC61B])
svip -| ubxn1 group (ubxn1, ubxn4, ubxn2a, ubxn6, ubxn8, nsfl1c); nploc4
svip --- vcp
ubxn1 group --- vcp
nploc4 --- vcp; ufd1l
eif2ak3 -> eif2s1b (phosphorylation)
eif2ak3 -> nfe2l2a
eif2s1b -> atf4a
wfs1a/wfs1b -| atf6/atf6b
ern2/132868457 [ERN1] -> traf2a/traf2b; xbp1
traf2a/traf2b -> map3k5/si:ch211-1i11.3
map3k5/si:ch211-1i11.3 -> map2k7
map2k7 -> mapk8a group (mapk8a, mapk10, mapk9, mapk8b)
bcl2a/bcl2b -| 132868836 [BAX]/zgc:153993
132868836 [BAX]/zgc:153993 -> capn1 group (capn1, capn1b, capn8, 132894456 [CAPN1], 132874912 [CAPN2])

## Genes
ost4 (132869561): dolichyl-diphosphooligosaccharide---protein glycosyltransferase subunit 4 [K00730]
mogs (132883486): (RefSeq) mannosyl-oligosaccharide glucosidase [K01228; EC 3.2.1.106]
132867419: mannosyl-oligosaccharide 1,2-alpha-mannosidase IA [K01230; EC 3.2.1.113]
man1a1 (132883162): (RefSeq) mannosyl-oligosaccharide 1,2-alpha-mannosidase IA [K01230; EC 3.2.1.113]
man1a2 (132891720): (RefSeq) mannosyl-oligosaccharide 1,2-alpha-mannosidase IB isoform X1 [K01230; EC 3.2.1.113]
capn1 (132871752): (RefSeq) calpain-1 catalytic subunit isoform X1 [K01367; EC 3.4.22.52]
capn1b (132874885): (RefSeq) calpain-1 catalytic subunit b isoform X1 [K01367; EC 3.4.22.52]
132894456: calpain-1 catalytic subunit-like [K01367; EC 3.4.22.52]
ngly1 (132870849): (RefSeq) peptide-N(4)-(N-acetyl-beta- glucosaminyl)asparagine amidase [K01456; EC 3.5.1.52]
132868836: apoptosis regulator BAX [K02159]
zgc:153993 (132899209): apoptosis regulator BAX [K02159]
bcl2a (132867226): apoptosis regulator Bcl-2 [K02161]
bcl2b (132890945): apoptosis regulator Bcl-2 [K02161]
skp1 (132895336): S-phase kinase-associated protein 1 [K03094]
traf2a (132872493): (RefSeq) TNF receptor-associated factor 2 [K03173; EC 2.3.2.27]
traf2b (132875779): (RefSeq) TNF receptor-associated factor 2 isoform X1 [K03173; EC 2.3.2.27]
eif2s1b (132883819): translation initiation factor 2 subunit 1 [K03237]
132868804: heat shock 70 kDa protein isoform X1 [K03283]
132868808: heat shock 70 kDa protein 1 [K03283]
hspa8 (132873213): heat shock cognate 71 kDa protein [K03283]
cul1b (132867219): cullin 1 [K03347]
cul1a (132871846): cullin 1 [K03347]
capn8 (132874911): (RefSeq) calpain-8 [K03853; EC 3.4.22.53]
132874912: calpain-2 catalytic subunit-like [K03853; EC 3.4.22.53]
rbx1 (132870575): (RefSeq) E3 ubiquitin-protein ligase RBX1 [K03868; EC 2.3.2.32]
hsp90ab1 (132883827): molecular chaperone HtpG [K04079]
hsp90aa1.1 (132883849): molecular chaperone HtpG [K04079]
hsp90aa1.2 (132883850): molecular chaperone HtpG [K04079]
atf4a (132884851): cyclic AMP-dependent transcription factor ATF-4 [K04374]
map3k5 (132881476): (RefSeq) mitogen-activated protein kinase kinase kinase 5 [K04426; EC 2.7.11.25]
si:ch211-1i11.3 (132886953): (RefSeq) mitogen-activated protein kinase kinase kinase 5 [K04426; EC 2.7.11.25]
map2k7 (132866223): (RefSeq) dual specificity mitogen-activated protein kinase kinase 7 isoform X1 [K04431; EC 2.7.12.2]
mapk8a (132889433): (RefSeq) mitogen-activated protein kinase 8 isoform X1 [K04440; EC 2.7.11.24]
mapk10 (132895126): (RefSeq) mitogen-activated protein kinase 10 isoform X1 [K04440; EC 2.7.11.24]
mapk9 (132895607): (RefSeq) mitogen-activated protein kinase 9 [K04440; EC 2.7.11.24]
mapk8b (132898107): (RefSeq) mitogen-activated protein kinase 8 isoform X1 [K04440; EC 2.7.11.24]
ubqln4 (132867468): ubiquilin [K04523]
132873953: ubiquitin-conjugating enzyme E2 J2 [K04554; EC 2.3.2.23]
ube2j2 (132896625): (RefSeq) ubiquitin-conjugating enzyme E2 J2 [K04554; EC 2.3.2.23]
ube2g2 (132884681): (RefSeq) ubiquitin-conjugating enzyme E2 G2 [K04555; EC 2.3.2.23]
prkn (132888601): (RefSeq) E3 ubiquitin-protein ligase parkin isoform X1 [K04556; EC 2.3.2.31]
ssr4 (132896190): translocon-associated protein subunit delta [K04571]
132896519: translocon-associated protein subunit delta [K04571]
ganaba (132875765): (RefSeq) neutral alpha-glucosidase AB [K05546; EC 3.2.1.207]
ganabb (132890823): (RefSeq) neutral alpha-glucosidase AB [K05546; EC 3.2.1.207]
nfe2l2a (132891919): nuclear factor erythroid 2-related factor 2 [K05638]
ube2d2l (132868294): (RefSeq) ubiquitin-conjugating enzyme E2D 2 (UBC4/5 homolog, yeast), like [K06689; EC 2.3.2.23]
ube2d2 (132882056): (RefSeq) ubiquitin-conjugating enzyme E2 D2 [K06689; EC 2.3.2.23]
ube2d3 (132889301): (RefSeq) ubiquitin-conjugating enzyme E2 D3 isoform X1 [K06689; EC 2.3.2.23]
ube2d4 (132892803): (RefSeq) ubiquitin-conjugating enzyme E2 D4 isoform X1 [K06689; EC 2.3.2.23]
ube2d1a (132893756): (RefSeq) ubiquitin-conjugating enzyme E2 D1a [K06689; EC 2.3.2.23]
ube2d1b (132898151): (RefSeq) ubiquitin-conjugating enzyme E2 D1b [K06689; EC 2.3.2.23]
stt3a (132873639): (RefSeq) dolichyl-diphosphooligosaccharide--protein glycosyltransferase subunit STT3A [K07151; EC 2.4.99.18]
stt3b (132886993): (RefSeq) dolichyl-diphosphooligosaccharide--protein glycosyltransferase subunit STT3B [K07151; EC 2.4.99.18]
mbtps2 (132867023): (RefSeq) membrane-bound transcription factor site-2 protease isoform X1 [K07765; EC 3.4.24.85]
sar1ab (132889459): GTP-binding protein SAR1 [K07953; EC 3.6.5.-]
sar1b (132895346): GTP-binding protein SAR1 [K07953; EC 3.6.5.-]
sar1aa (132898506): GTP-binding protein SAR1 [K07953; EC 3.6.5.-]
canx (132890509): calnexin [K08054]
si:ch211-274f20.2 (132890584): calnexin [K08054]
pdia8 (132870777): (RefSeq) protein disulfide isomerase family A, member 8 [K08056; EC 5.3.4.1]
pdia7 (132886261): (RefSeq) protein disulfide isomerase family A, member 7 [K08056; EC 5.3.4.1]
pdia3 (132890837): (RefSeq) protein disulfide-isomerase A3 [K08056; EC 5.3.4.1]
calr3b (132871801): calreticulin [K08057]
calr (132893212): calreticulin [K08057]
calr3a (132899440): calreticulin [K08057]
mbtps1 (132888032): (RefSeq) membrane-bound transcription factor site-1 protease [K08653; EC 3.4.21.112]
ern2 (132866014): (RefSeq) serine/threonine-protein kinase/endoribonuclease IRE1 isoform X1 [K08852; EC 2.7.11.1, 3.1.26.-]
132868457: serine/threonine-protein kinase/endoribonuclease IRE1-like isoform X1 [K08852; EC 2.7.11.1, 3.1.26.-]
eif2ak3 (132889336): (RefSeq) eukaryotic translation initiation factor 2-alpha kinase 3 isoform X1 [K08860; EC 2.7.11.1]
xbp1 (132872575): X box-binding protein 1 [K09027]
atf6b (132882174): cyclic AMP-dependent transcription factor ATF-6 beta [K09049]
atf6 (132883562): cyclic AMP-dependent transcription factor ATF-6 alpha [K09054]
132864611: protein transport protein SEC61 subunit beta [K09481]
sec61b (132867329): protein transport protein SEC61 subunit beta [K09481]
hspa4l (132893896): heat shock protein 110kDa [K09485]
hyou1 (132872997): hypoxia up-regulated 1 [K09486]
hsp90b1 (132869856): heat shock protein 90kDa beta [K09487]
hspa5 (132875378): (RefSeq) endoplasmic reticulum chaperone BiP [K09490; EC 5.6.1.10]
dnaja1 (132883524): DnaJ homolog subfamily A member 1 [K09502]
dnaja2a (132875215): DnaJ homolog subfamily A member 2 [K09503]
dnaja2b (132887671): DnaJ homolog subfamily A member 2 [K09503]
132866430: DnaJ homolog subfamily B member 1 [K09507]
dnajb1a (132900411): DnaJ homolog subfamily B member 1 [K09507]
dnajb2 (132891985): DnaJ homolog subfamily B member 2 [K09508]
dnajb11 (132891677): DnaJ homolog subfamily B member 11 [K09517]
dnajb12a (132889462): DnaJ homolog subfamily B member 12 [K09518]
dnajb12b (132898511): DnaJ homolog subfamily B member 12 [K09518]
dnajc1 (132871481): DnaJ homolog subfamily C member 1 [K09521]
dnajc3b (132888279): DnaJ homolog subfamily C member 3 [K09523]
dnajc3a (132891187): DnaJ homolog subfamily C member 3 [K09523]
dnajc5b (132867061): DnaJ homolog subfamily C member 5 [K09525]
dnajc5aa (132893134): DnaJ homolog subfamily C member 5 [K09525]
dnajc5gb (132894545): DnaJ homolog subfamily C member 5 [K09525]
dnajc5ab (132896906): DnaJ homolog subfamily C member 5 [K09525]
dnajc10 (132891440): DnaJ homolog subfamily C member 10 [K09530; EC 1.8.4.-]
sec63 (132881556): translocation protein SEC63 [K09540]
cryaa (132866726): crystallin, alpha A [K09541]
cryabb (132876001): crystallin, alpha B [K09542]
132867974: BCL2-associated athanogene 1 [K09555]
bag1 (132893184): BCL2-associated athanogene 1 [K09555]
bag2 (132889174): BCL2-associated athanogene 2 [K09556]
stub1 (132887238): (RefSeq) E3 ubiquitin-protein ligase CHIP [K09561; EC 2.3.2.27]
hspbp1 (132870592): hsp70-interacting protein [K09562]
p4hb (132884720): (RefSeq) protein disulfide-isomerase [K09580; EC 5.3.4.1]
pdia4 (132867216): (RefSeq) protein disulfide-isomerase A4 [K09582; EC 5.3.4.1]
pdia6 (132883862): (RefSeq) protein disulfide-isomerase A6 [K09584; EC 5.3.4.1]
lman1 (132895121): lectin, mannose-binding 1 [K10080]
lman2 (132890782): lectin, mannose-binding 2 [K10082]
edem1 (132885038): ER degradation enhancer, mannosidase alpha-like 1 [K10084]
edem2 (132896808): ER degradation enhancer, mannosidase alpha-like 2 [K10085]
edem3 (132893425): ER degradation enhancer, mannosidase alpha-like 3 [K10086]
si:ch211-282j22.3 (132895215): ER degradation enhancer, mannosidase alpha-like 3 [K10086]
os9 (132885511): protein OS-9 [K10088]
fbxo2 (132874489): F-box protein 2 [K10099]
ube2g1a (132876089): (RefSeq) ubiquitin-conjugating enzyme E2 G1a [K10575; EC 2.3.2.23]
ube2g1b (132895163): (RefSeq) ubiquitin-conjugating enzyme E2G 1b [K10575; EC 2.3.2.23]
ube4b (132897075): (RefSeq) ubiquitin conjugation factor E4 B isoform X1 [K10597; EC 2.3.2.27]
syvn1 (132890780): (RefSeq) E3 ubiquitin-protein ligase synoviolin isoform X1 [K10601; EC 2.3.2.27]
amfra (132881907): (RefSeq) autocrine motility factor receptor a [K10636; EC 2.3.2.36]
marchf6 (132893130): (RefSeq) E3 ubiquitin-protein ligase MARCH6 [K10661; EC 2.3.2.27]
rnf185 (132875977): (RefSeq) E3 ubiquitin-protein ligase RNF185 isoform X1 [K10666; EC 2.3.2.27]
rnf5 (132882179): (RefSeq) E3 ubiquitin-protein ligase RNF5 isoform X1 [K10666; EC 2.3.2.27]
rad23b (132895423): UV excision repair protein RAD23 [K10839]
rad23ab (132899439): UV excision repair protein RAD23 [K10839]
ero1a (132894182): ERO1-like protein alpha [K10950; EC 1.8.4.-]
sec61a1b (132885174): protein transport protein SEC61 subunit alpha [K10956]
sec61a1a (132885443): protein transport protein SEC61 subunit alpha [K10956]
ero1b (132899286): ERO1-like protein beta [K10976; EC 1.8.4.-]
derl1 (132886557): Derlin-1 [K11519]
uggt2 (132891592): UDP-glucose:glycoprotein glucosyltransferase [K11718; EC 2.4.1.-]
uggt1 (132891730): UDP-glucose:glycoprotein glucosyltransferase [K11718; EC 2.4.1.-]
atxn3 (132894586): ataxin-3 [K11863; EC 3.4.22.-]
sec62 (132890527): translocation protein SEC62 [K12275]
rpn1 (132873967): dolichyl-diphosphooligosaccharide---protein glycosyltransferase subunit 1 (ribophorin I) [K12666]
rpn2 (132874367): dolichyl-diphosphooligosaccharide---protein glycosyltransferase subunit 2 (ribophorin II) [K12667]
ddost (132897033): dolichyl-diphosphooligosaccharide---protein glycosyltransferase subunit DDOST/WBP1 [K12670]
132874578: translocon-associated protein subunit alpha [K13249]
ssr1 (132887059): translocon-associated protein subunit alpha [K13249]
ssr2 (132870917): translocon-associated protein subunit beta [K13250]
vcp (132872462): transitional endoplasmic reticulum ATPase [K13525]
yod1 (132873990): ubiquitin thioesterase OTU1 [K13719; EC 3.1.2.-]
txndc5 (132867287): (RefSeq) thioredoxin domain-containing protein 5 [K13984; EC 5.3.4.1]
derl2 (132875454): Derlin-2/3 [K13989]
ckap4 (132869752): cytoskeleton-associated protein 4 [K13999]
sil1 (132890616): nucleotide exchange factor SIL1 [K14001]
preb (132886984): prolactin regulatory element-binding protein [K14003]
sec13 (132873929): protein transport protein SEC13 [K14004]
sec31a (132873073): protein transport protein SEC31 [K14005]
sec23a (132894496): protein transport protein SEC23 [K14006]
sec24b (132868369): protein transport protein SEC24 [K14007]
si:dkey-13n15.2 (132872470): protein transport protein SEC24 [K14007]
sec24d (132895132): protein transport protein SEC24 [K14007]
sec24c (132898439): protein transport protein SEC24 [K14007]
erlec1 (132883190): endoplasmic reticulum lectin 1 [K14008]
bcap31 (132893359): B-cell receptor-associated protein 31 [K14009]
tram1 (132867185): translocating chain-associated membrane protein 1 [K14010]
zgc:113278 (132896366): translocating chain-associated membrane protein 1 [K14010]
ubxn6 (132899515): UBX domain-containing protein 6 [K14011]
nsfl1c (132896936): UBX domain-containing protein 1 [K14012]
svip (132873753): small VCP/p97-interacting protein [K14014]
nploc4 (132898551): nuclear protein localization protein 4 [K14015]
ufd1l (132893046): ubiquitin fusion degradation protein 1 [K14016]
plaa (132882469): phospholipase A-2-activating protein [K14018]
wfs1a (132882795): wolfamin [K14020]
wfs1b (132890498): wolfamin [K14020]
selenos (132899317): selenoprotein S [K14025]
sel1l (132883095): SEL1 protein [K14026]
herpud1 (132887973): homocysteine-responsive endoplasmic reticulum-resident ubiquitin-like domain member 1 protein [K14027]
tusc3 (132882769): dolichyl-diphosphooligosaccharide---protein glycosyltransferase subunit MAGT1/TUSC3 [K19478]
magt1 (132890545): dolichyl-diphosphooligosaccharide---protein glycosyltransferase subunit MAGT1/TUSC3 [K19478]
man1b1b (132872500): (RefSeq) mannosidase, alpha, class 1B, member 1b [K23741; EC 3.2.1.209]
man1b1a (132895208): (RefSeq) endoplasmic reticulum mannosyl-oligosaccharide 1,2-alpha-mannosidase [K23741; EC 3.2.1.209]
ubxn1 (132890825): UBX domain-containing protein 1/4 [K24348]
ubxn4 (132891584): UBX domain-containing protein 1/4 [K24348]
ubxn2a (132883758): UBX domain-containing protein 2A [K24349]
ubxn8 (132873189): UBX domain-containing protein 8 [K24351]
ostc (132894729): oligosaccharyltransferase complex subunit OSTC [K26501]
tmem258 (132873024): transmembrane protein 258 [K26502]
krtcap2 (132885932): dolichyl-diphosphooligosaccharide--protein glycosyltransferase subunit KCP2 [K28202]

This pathway is Protein processing in endoplasmic reticulum - Neoarius graeffei (lesser salmon catfish).
KEGG pathway ngra04141
Class: Genetic Information Processing > Folding, sorting and degradation
